UMP biosynthesis via salvage pathway in Thalassovita mangrovi

Class: Pyrimidine metabolism. Proteins placed by automatic annotation (unreviewed entries).

Sub-pathway: UMP from uracil
Step 1 of 1: uracil phosphoribosyltransferase (EC 2.4.2.9). Genes: upp (GR167_19155, A0A6L8LP97)
  UMP + diphosphate = 5-phospho-alpha-D-ribose 1-diphosphate + uracil [RHEA:13017]
